L-threonine degradation via oxydo-reductase pathway in Streptomyces morookaense

Class: Amino-acid degradation. Proteins placed by automatic annotation (unreviewed entries).

Sub-pathway: glycine from L-threonine
Step 1 of 2: L-threonine 3-dehydrogenase (EC 1.1.1.103). Genes: tdh (HG542_23450, A0A7Y7B7V6)
  L-threonine + NAD(+) = (2S)-2-amino-3-oxobutanoate + NADH + H(+) [RHEA:13161]
Step 2 of 2: glycine C-acetyltransferase (EC 2.3.1.29). Genes: kbl (HG542_23455, A0A7Y7B7S4)
  glycine + acetyl-CoA = (2S)-2-amino-3-oxobutanoate + CoA [RHEA:20736]
